Organism: Chaetomium globosum CBS 148.51. Proteins placed by automatic annotation (unreviewed entries).

Member: ribonucleoside-diphosphate reductase (EC 1.17.4.1). Genes: CHGG_08203 (Q2GV01)
  a 2'-deoxyribonucleoside 5'-diphosphate + [thioredoxin]-disulfide + H2O = a ribonucleoside 5'-diphosphate + [thioredoxin]-dithiol [RHEA:23252]

Pathway: DNA replication (genetic information processing) in Chaetomium globosum CBS 148.51.
